Organism: Tolypothrix bouteillei VB521301. Proteins placed by automatic annotation (unreviewed entries).

Sub-pathway: D-alanine from L-alanine
Step 1 of 1: alanine racemase (EC 5.1.1.1). Genes: DA73_0400022145 (A0A0C1RBX7)
  L-alanine = D-alanine [RHEA:20249]

Pathway: D-alanine biosynthesis (amino-acid biosynthesis) in Tolypothrix bouteillei VB521301.
